GMP biosynthesis in Aquiflexum balticum DSM 16537

Class: Purine metabolism. Proteins placed by automatic annotation (unreviewed entries).

Sub-pathway: GMP from XMP (L-Gln route)
Step 1 of 1: GMP synthase (glutamine-hydrolyzing) (EC 6.3.5.2). Genes: guaA (SAMN00777080_1835, A0A1W2H2U4)
  XMP + L-glutamine + ATP + H2O = GMP + L-glutamate + AMP + diphosphate + 2 H(+) [RHEA:11680]
